Organism: Solanum lycopersicum
Source: MapMan bin assignment (MapMan store resource 539)

Genes assigned to this bin (1):
- LOC101268876 (transcription initiation factor TFIID subunit 5)

MapMan bin: RNA biosynthesis > RNA polymerase II-dependent transcription > transcription co-activation > TAF module shared with SAGA/TFIId complexes > component TAF5
Identifier: 15.3.4.1.1
Parent bin: RNA biosynthesis > RNA polymerase II-dependent transcription > transcription co-activation > TAF module shared with SAGA/TFIId complexes
